EMBL GEMs Gallionella capsiferriformans ES 2: Transport, extracellular
Organism: Gallionella capsiferriformans ES 2
18 reactions and 7 genes.
The model file names no subsystems; reactions are grouped by the subsystem or pathway that their identifiers have in BiGG, VMH, KEGG or MetaCyc, so a group may be only a fragment of its pathway.

reaction | equation | compartment | EC | gene rule | PMID
ACALDt: Acetaldehyde reversible transport | Acetaldehyde [extracellular space] <-> Acetaldehyde [cytosol] | several | - | none (spontaneous) | -
AKGt2r: 2 oxoglutarate reversible transport via symport | 2-Oxoglutarate [extracellular space] + H+ [extracellular space] <-> 2-Oxoglutarate [cytosol] + H+ [cytosol] | several | - | WP_013293121.1 | -
BZt: Benzoate transport (diffusion) | Benzoate [extracellular space] <-> Benzoate [cytosol] | several | - | none (spontaneous) | -
CADVt: Lysine/Cadaverine antiporter | 1,5-Diaminopentane [cytosol] + H+ [extracellular space] + L-Lysine [extracellular space] -> H+ [cytosol] + L-Lysine [cytosol] + 1,5-Diaminopentane [extracellular space] | several | - | - | -
CO2t: CO2 transporter via diffusion | CO2 [extracellular space] <-> CO2 [cytosol] | several | - | none (spontaneous) | -
D_LACt2: D lactate transport via proton symport | H+ [extracellular space] + D-Lactate [extracellular space] <-> H+ [cytosol] + D-Lactate [cytosol] | several | - | - | -
DRIBabc: Deoxyribose transport via ABC system | ATP [cytosol] + H2O [cytosol] + Deoxyribose [extracellular space] -> ADP [cytosol] + H+ [cytosol] + Phosphate [cytosol] + Deoxyribose [cytosol] | several | - | - | -
H2Ot: H2O transport via diffusion | H2O [extracellular space] <-> H2O [cytosol] | several | - | none (spontaneous) | -
H2St | Hydrogen sulfide [extracellular space] <-> Hydrogen sulfide [cytosol] | several | - | none (spontaneous) | -
Kt2r: Potassium reversible transport  via proton symport | H+ [extracellular space] + Potassium [extracellular space] -> H+ [cytosol] + Potassium [cytosol] | several | - | WP_013292121.1 or WP_013293171.1 | -
NAt3_1: Sodium proton antiporter  HNA is 11 | Sodium [cytosol] + H+ [extracellular space] -> H+ [cytosol] + Sodium [extracellular space] | several | - | WP_013293642.1 | -
NH4t: Ammonia reversible transport | Ammonium [extracellular space] <-> Ammonium [cytosol] | several | - | WP_013292059.1 (can also be spontaneous) | -
O2t: O2 transport  diffusion | O2 [extracellular space] <-> O2 [cytosol] | several | - | none (spontaneous) | -
PIt2r: Phosphate reversible transport via symport | H+ [extracellular space] + Phosphate [extracellular space] <-> H+ [cytosol] + Phosphate [cytosol] | several | - | WP_013293844.1 | -
PNTOt4: Pantothenate sodium symporter | Sodium [extracellular space] + (R)-Pantothenate [extracellular space] <-> Sodium [cytosol] + (R)-Pantothenate [cytosol] | several | - | WP_013294420.1 | -
PROt2r: L proline reversible transport via proton symport | H+ [extracellular space] + L-Proline [extracellular space] <-> H+ [cytosol] + L-Proline [cytosol] | several | - | WP_013293121.1 | -
PTRCORNt7: Putrescine/ornithine antiporter | Ornithine [cytosol] + Putrescine [extracellular space] <-> Putrescine [cytosol] + Ornithine [extracellular space] | several | - | - | -
XTSNt2: Xanthosine transport in via proton symport | H+ [extracellular space] + Xanthosine [extracellular space] <-> H+ [cytosol] + Xanthosine [cytosol] | several | - | - | -